MapMan bin: RNA processing > mRNA silencing > miRNA/siRNA methyltransferase (HEN1)
Species: Petunia axillaris
Database: MapMan bin assignment (PLAZA 5.0)
Identifier: 16.9.3
Parent bin: RNA processing > mRNA silencing

Genes assigned to this bin (1):
- Peaxi162Scf00670g00215
